One subsystem of EMBL GEMs Lewinella agarilytica DSM 24740, a genome-scale metabolic model of Lewinella agarilytica DSM 24740: 7 reactions and 6 genes.
The model file names no subsystems; reactions are grouped by the subsystem or pathway that their identifiers have in BiGG, VMH, KEGG or MetaCyc, so a group may be only a fragment of its pathway.

1. Acetyl CoA C acyltransferase  decanoyl CoA, EC 2.3.1.16
   Acetyl-CoA + Decanoyl CoA ⇌ 3-Oxododecanoyl-CoA + CoA  (cytosol)
   Genes: WP_090167541.1

2. Acetyl CoA C acyltransferase  dodecanoyl CoA
   Acetyl-CoA + Dodecanoyl CoA n C120CoA ⇌ 3-Oxotetradecanoyl-CoA + CoA  (cytosol)
   Genes: WP_090167541.1

3. Acyl CoA dehydrogenase  2 methylbutnoyl CoA, EC 1.3.99.2
   O2 + 2 2-Methylbutanoyl-CoA → 2 H2O + 2 Trans-2-Methylbut-2-enoyl-CoA  (cytosol)
   Genes: WP_090169365.1

4. Acyl CoA dehydrogenase  decanoyl CoA, EC 1.1.1, 1.3.99.3
   NAD+ + Decanoyl CoA ⇌ Trans-Dec-2-enoyl-CoA + H+ + NADH  (cytosol)
   Genes: WP_090165361.1

5. Acyl CoA dehydrogenase  dodecanoyl CoA
   NAD+ + Dodecanoyl CoA n C120CoA ⇌ H+ + NADH + Trans Dodec 2 enoyl CoA  (cytosol)
   Genes: WP_090165361.1

6. 3 hydroxyacyl CoA dehydrogenase
   NAD+ + 3-Hydroxy-2-methylpropanoate → H+ + NADH + S Methylmalonate semialdehyde  (cytosol)
   Genes: WP_090167543.1

7. B-ketoacyl synthetase (n-C14:0), EC 2.3.1.41
   Acetyl-CoA + 17 H+ + 6 Malonyl-CoA + 12 NADPH → 6 CO2 + 7 CoA + 5 H2O + 12 NADP+ + Tetradecanoate (n-C14:0)  (cytosol)
   Genes: WP_090169712.1 and WP_090171643.1

Genes: WP_090167541.1, WP_090169365.1, WP_090165361.1, WP_090167543.1, WP_090169712.1, WP_090171643.1

Subsystem: Lipids